# Solute transport > carrier-mediated transport > VIT family > metal cation transporter (MEB)

Organism: Oryza sativa ssp. indica
Source: MapMan bin assignment (PLAZA 5.0)

Genes assigned to this bin (1):
- OsR498G0611473500.01

Identifier: 24.2.12.2
Parent bin: Solute transport > carrier-mediated transport > VIT family
